Ethanolamine degradation in Geodermatophilus poikilotrophus

Class: Amine and polyamine degradation. Proteins placed by automatic annotation (unreviewed entries).

Member: ethanolamine ammonia-lyase (EC 4.3.1.7). Genes: eutB (SAMN04488546_1810, A0A1I0CXM1), eutC (SAMN04488546_1811, A0A1I0CXQ2)
  ethanolamine = acetaldehyde + NH4(+) [RHEA:15313]
